thiamine salvage IV (yeast) in Globisporangium ultimum
Subsystem of 16bestgem Pythium ultimum, a genome-scale metabolic model of Globisporangium ultimum. It holds 6 reactions and 11 genes.

1. ATP:thiamin pyrophosphotransferase (THIAMIN-PYROPHOSPHOKINASE-RXN)
   thiamine + ATP -> H+ + thiamine diphosphate + AMP  (cytosol)
   Genes: (PYU1_T011464) or (PYU1_T010248) or (PYU1_T012708) or (PYU1_T011240)

2. Thiamin hydrolase (THIAMINASE-RXN)
   H2O + thiamine -> H+ + 5-(2-hydroxyethyl)-4-methylthiazole + 4-amino-2-methyl-5-pyrimidinemethanol  (cytosol)
   Genes: (PYU1_T003303) or (PYU1_T005231 and PYU1_T007670) or (PYU1_T007670) or (PYU1_T005231) or (PYU1_T006938)

3. ATP:4-amino-5-hydroxymethyl-2-methylpyrimidine 5-phosphotransferase (OHMETPYRKIN-RXN)
   ATP + 4-amino-2-methyl-5-pyrimidinemethanol -> 4-amino-2-methyl-5-(phosphooxymethyl)pyrimidine + H+ + ADP  (cytosol)
   Genes: (PYU1_T005231 and PYU1_T007670) or (PYU1_T006938) or (PYU1_T007670) or (PYU1_T005231)

4. ATP:4-amino-2-methyl-5-phosphomethylpyrimidine phosphotransferase (PYRIMSYN3-RXN)
   4-amino-2-methyl-5-(phosphooxymethyl)pyrimidine + ATP -> 4-amino-2-methyl-5-(diphosphooxymethyl)pyrimidine + ADP  (cytosol)
   Genes: (PYU1_T005231 and PYU1_T007670) or (PYU1_T007670) or (PYU1_T005231) or (PYU1_T006938)

5. 2-Methyl-4-amino-5-hydroxymethylpyrimidine-diphosphate:4-methyl-5- (THI-P-SYN-RXN)
   4-methyl-5-(2-phosphooxyethyl)thiazole + 4-amino-2-methyl-5-(diphosphooxymethyl)pyrimidine + H+ -> thiamine phosphate + diphosphate  (cytosol)
   Genes: PYU1_T005231 and PYU1_T007670

6. ATP:4-methyl-5-(2-hydroxyethyl)-thiazole 2-phosphotransferase (THIAZOLSYN3-RXN)
   ATP + 5-(2-hydroxyethyl)-4-methylthiazole -> H+ + ADP + 4-methyl-5-(2-phosphooxyethyl)thiazole  (cytosol)
   Genes: PYU1_T012761 and PYU1_T012726 and PYU1_T012725

Genes: PYU1_T005231, PYU1_T007670, PYU1_T006938, PYU1_T011464, PYU1_T010248, PYU1_T012708, PYU1_T011240, PYU1_T003303, PYU1_T012761, PYU1_T012726, PYU1_T012725